A KEGG organism pathway
Organism: Neomicrococcus aestuarii (Prokaryotes > Bacteria > Actinomycetota > Neomicrococcus)
The steps and any description are KEGG's general ones. This genome's genes are matched to them by orthology.

Reaction sequence 1 (genes listed for only part of it)
Step 1: Pyruvate => (R)-2-Methylmalate. Reaction R07399. No gene is listed for this step.
Step 2: (R)-2-Methylmalate <=> 2-Methylmaleate. (R)-2-Methylmalate <=> 2-Methylmaleate + H2O (R03896, EC 4.2.1.35). Catalysed by 3-isopropylmalate/(R)-2-methylmalate dehydratase large subunit: BHE16_01535; 3-isopropylmalate/(R)-2-methylmalate dehydratase small subunit: BHE16_01540.
Step 3: 2-Methylmaleate <=> D-erythro-3-Methylmalate. 2-Methylmaleate + H2O <=> D-erythro-3-Methylmalate (R03898, EC 4.2.1.35). Catalysed by 3-isopropylmalate/(R)-2-methylmalate dehydratase large subunit: BHE16_01535; 3-isopropylmalate/(R)-2-methylmalate dehydratase small subunit: BHE16_01540.
Step 4: D-erythro-3-Methylmalate <=> 2-Oxobutanoate. 2-Oxobutanoate + CO2 + NADH + H+ <=> D-erythro-3-Methylmalate + NAD+ (R00994, EC 1.1.1.85). Catalysed by 3-isopropylmalate dehydrogenase: BHE16_01465.

Further reactions
* Pyruvate => (S)-2-Acetolactate. (S)-2-Acetolactate + CO2 <=> 2 Pyruvate (R00226, EC 2.2.1.6). Catalysed by acetolactate synthase I/II/III large subunit: BHE16_01420, BHE16_03110, BHE16_05660, BHE16_10940; acetolactate synthase I/III small subunit: BHE16_01425.
* Itaconate <=> Itaconyl-CoA. ATP + Itaconate + CoA <=> ADP + Orthophosphate + Itaconyl-CoA (R02404, EC 6.2.1.5). Catalysed by succinyl-CoA synthetase alpha subunit: BHE16_05695; succinyl-CoA synthetase beta subunit: BHE16_05700.

Name of this pathway: C5-Branched dibasic acid metabolism - Neomicrococcus aestuarii
KEGG pathway nae00660
Class: Metabolism > Carbohydrate metabolism
